A KEGG organism pathway
Organism: Alistipes shahii (Prokaryotes > Bacteria > Bacteroidota > Alistipes)
Projected from a reference pathway through KEGG orthologs, so not all of it need apply to this organism.

Genes:
* AL1_16230: exonuclease RecJ [K07462; EC 3.1.-.-]
* AL1_01660: single stranded DNA-binding protein (ssb) [K03111]
* AL1_22140: recF protein [K03629]
* AL1_22070: DNA replication and repair protein RecR [K06187]
* AL1_27920: RecA protein [K03553]
* AL1_16110: DNA polymerase I [K02335; EC 2.7.7.7]
* AL1_02210: Holliday junction DNA helicase subunit RuvA [K03550]
* AL1_20150: Holliday junction DNA helicase subunit RuvB [K03551; EC 5.6.2.4]
* AL1_25030: crossover junction endodeoxyribonuclease RuvC [K01159; EC 3.1.21.10]
* AL1_06080: Predicted transcriptional regulator containing an HTH domain and an uncharacterized domain shared with the mammalian protein Schlafen [K03655; EC 5.6.2.4]
* AL1_16510: Predicted transcriptional regulator containing an HTH domain and an uncharacterized domain shared with the mammalian protein Schlafen [K03655; EC 5.6.2.4]
* AL1_09840: helicase, putative, RecD/TraA family [K03581; EC 3.1.11.5]
* AL1_05260: DNA polymerase III, alpha subunit [K02337; EC 2.7.7.7]
* AL1_05140: DNA polymerase III, beta subunit [K02338; EC 2.7.7.7]
* AL1_25170: DNA polymerase III, delta subunit [K02340; EC 2.7.7.7]
* AL1_15270: hypothetical protein [K02341; EC 2.7.7.7]
* AL1_05150: DNA polymerase III, epsilon subunit and related 3'-5' exonucleases [K02342; EC 2.7.7.7]
* AL1_17080: primosomal protein N' [K04066; EC 5.6.2.4]

This pathway is Homologous recombination - Alistipes shahii.
KEGG pathway ash03440
Class: Genetic Information Processing > Replication and repair
